Fatty acid biosynthesis in Methylobacter tundripaludum

Class: Lipid metabolism. Proteins placed by automatic annotation (unreviewed entries).

Member: enoyl-[acyl-carrier-protein] reductase (NADH) (EC 1.3.1.9). Genes: B0F88_10322 (A0A2S6H536)
  a 2,3-saturated acyl-[ACP] + NAD(+) = a (2E)-enoyl-[ACP] + NADH + H(+) [RHEA:10240]
Member: beta-ketoacyl-[acyl-carrier-protein] synthase III (EC 2.3.1.180). Genes: fabH (B0F88_11091, A0A2S6GVP3)
  malonyl-[ACP] + acetyl-CoA + H(+) = 3-oxobutanoyl-[ACP] + CO2 + CoA [RHEA:12080]
Member: 3-hydroxyacyl-[acyl-carrier-protein] dehydratase (EC 4.2.1.59); trans-2-decenoyl-[acyl-carrier-protein] isomerase (EC 5.3.3.14). Genes: fabA (B0F88_102383, A0A2S6H7F9)
  a (3R)-hydroxyacyl-[ACP] = a (2E)-enoyl-[ACP] + H2O [RHEA:13097]
  (3R)-hydroxydecanoyl-[ACP] = (2E)-decenoyl-[ACP] + H2O [RHEA:41860]
  (2E)-decenoyl-[ACP] = (3Z)-decenoyl-[ACP] [RHEA:23568]
Member: 3-oxoacyl-[acyl-carrier-protein] reductase (EC 1.1.1.100). Genes: B0F88_11089 (A0A2S6GVS4)
  a (3R)-hydroxyacyl-[ACP] + NADP(+) = a 3-oxoacyl-[ACP] + NADPH + H(+) [RHEA:17397]
Member: 3-hydroxyacyl-CoA dehydrogenase (EC 1.1.1.35). Genes: B0F88_11717 (A0A2S6GM22)
  a (3S)-3-hydroxyacyl-CoA + NAD(+) = a 3-oxoacyl-CoA + NADH + H(+) [RHEA:22432]
Member: beta-ketoacyl-[acyl-carrier-protein] synthase I (EC 2.3.1.41). Genes: B0F88_102384 (A0A2S6H7D4)
  a fatty acyl-[ACP] + malonyl-[ACP] + H(+) = a 3-oxoacyl-[ACP] + holo-[ACP] + CO2 [RHEA:22836]
  (3Z)-decenoyl-[ACP] + malonyl-[ACP] + H(+) = 3-oxo-(5Z)-dodecenoyl-[ACP] + holo-[ACP] + CO2 [RHEA:54940]
Other members. Genes: B0F88_11734 (A0A2S6GM43), B0F88_11087 (A0A2S6GVX3), B0F88_108165 (A0A2S6H083), B0F88_103265 (A0A2S6H5U1), B0F88_10258 (A0A2S6H6G9), acpP (B0F88_10239, A0A2S6H6L5), B0F88_10255 (A0A2S6H6Q5), acpP (B0F88_11088, A0A2S6HGF9)
